# Lipid metabolism > lipid degradation > sphingolipid degradation

Organism: Solanum lycopersicum
Source: MapMan bin assignment (PLAZA 5.0)

Lipid metabolism > lipid degradation > sphingolipid degradation > glucosylceramidase (GCD) (3):
- LOC101245292 (uncharacterized LOC101245292)
- LOC101261555 (uncharacterized LOC101261555)
- LOC101265793 (uncharacterized LOC101265793)

Lipid metabolism > lipid degradation > sphingolipid degradation > ceramidase activities (5):
- LOC101251446 (neutral ceramidase 1)
- LOC101257860 (alkaline ceramidase)
- LOC101267330 (alkaline ceramidase TOD1)
- Solyc04g082190.1
- Solyc09g092120.4

Lipid metabolism > lipid degradation > sphingolipid degradation > sphingosine kinase (2):
LOC101256244 LOC101263975

Lipid metabolism > lipid degradation > sphingolipid degradation > sphingosine-1-phosphate lyase (1):
- LOC101252083 (sphingosine-1-phosphate lyase)

Identifier: 5.7.5
Parent bin: Lipid metabolism > lipid degradation
Child terms with annotated genes: Lipid metabolism > lipid degradation > sphingolipid degradation > glucosylceramidase (GCD) (3); Lipid metabolism > lipid degradation > sphingolipid degradation > ceramidase activities (5); Lipid metabolism > lipid degradation > sphingolipid degradation > sphingosine kinase (2); Lipid metabolism > lipid degradation > sphingolipid degradation > sphingosine-1-phosphate lyase (1)
